A KEGG organism pathway
Organism: Novosphingobium resinovorum (Prokaryotes > Bacteria > Alphaproteobacteria > Novosphingobium)
Derived from the reference map by orthology, which does not show that the pathway is active here.

## Reaction sequence 1
1) Pantothenate => D-4'-Phosphopantothenate. ATP + Pantothenate <=> ADP + D-4'-Phosphopantothenate (R03018, EC 2.7.1.33). Catalysed by type III pantothenate kinase: BES08_03150.
2) D-4'-Phosphopantothenate => (R)-4'-Phosphopantothenoyl-L-cysteine. CTP + D-4'-Phosphopantothenate + L-Cysteine <=> CMP + Diphosphate + (R)-4'-Phosphopantothenoyl-L-cysteine (R04231, EC 6.3.2.5). Catalysed by phosphopantothenoylcysteine decarboxylase / phosphopantothenate---cysteine ligase: BES08_10430.
3) (R)-4'-Phosphopantothenoyl-L-cysteine => Pantetheine 4'-phosphate. (R)-4'-Phosphopantothenoyl-L-cysteine <=> Pantetheine 4'-phosphate + CO2 (R03269, EC 4.1.1.36). Catalysed by phosphopantothenoylcysteine decarboxylase / phosphopantothenate---cysteine ligase: BES08_10430.
4) Pantetheine 4'-phosphate <=> Dephospho-CoA. ATP + Pantetheine 4'-phosphate <=> Diphosphate + Dephospho-CoA (R03035, EC 2.7.7.3). Catalysed by pantetheine-phosphate adenylyltransferase: BES08_03405.
5) Dephospho-CoA => CoA. ATP + Dephospho-CoA <=> ADP + CoA (R00130, EC 2.7.1.24). Catalysed by dephospho-CoA kinase: BES08_13625.

## Reaction sequence 2 (genes listed for only part of it)
1) L-Valine <=> 3-Methyl-2-oxobutanoic acid. L-Valine + 2-Oxoglutarate <=> 3-Methyl-2-oxobutanoic acid + L-Glutamate (R01214, EC 2.6.1.42). Catalysed by branched-chain amino acid aminotransferase: BES08_08080.
2) 3-Methyl-2-oxobutanoic acid => 2-Dehydropantoate. 5,10-Methylenetetrahydrofolate + 3-Methyl-2-oxobutanoic acid + H2O <=> Tetrahydrofolate + 2-Dehydropantoate (R01226, EC 2.1.2.11). Catalysed by 3-methyl-2-oxobutanoate hydroxymethyltransferase: BES08_05380.
3) 2-Dehydropantoate <=> (R)-Pantoate. Reaction R02472. No gene is listed for this step.
4) New starting compound: L-Aspartate => beta-Alanine. Reaction R00489. No gene is listed for this step.
5) (R)-Pantoate + beta-Alanine => Pantothenate. ATP + (R)-Pantoate + beta-Alanine <=> AMP + Diphosphate + Pantothenate (R02473, EC 6.3.2.1). Catalysed by pantoate--beta-alanine ligase: BES08_15320.

## Further reactions
- 3-Aminopropanal => beta-Alanine. 3-Aminopropanal + NAD+ + H2O <=> beta-Alanine + NADH + H+ (R00904, EC 1.2.1.3). Catalysed by aldehyde dehydrogenase (NAD+): BES08_04910, BES08_06425, BES08_06305, BES08_10690, BES08_12420, BES08_27320, BES08_18440.
- Pantetheine 4'-phosphate <=> Dephospho-CoA. Dephospho-CoA + H2O <=> Pantetheine 4'-phosphate + AMP (R03036, EC 3.6.1.9). Catalysed by nucleoside triphosphate diphosphatase: BES08_04225.
- CoA + Apo-[acyl-carrier protein] => Acyl-carrier protein + Adenosine 3',5'-bisphosphate. CoA + Apo-[acyl-carrier protein] <=> Adenosine 3',5'-bisphosphate + Acyl-carrier protein (R01625, EC 2.7.8.7, 2.7.8.-). Catalysed by holo-[acyl-carrier protein] synthase: BES08_15680; 4'-phosphopantetheinyl transferase: BES08_15125.
- Pyruvate => (S)-2-Acetolactate. (S)-2-Acetolactate + CO2 <=> 2 Pyruvate (R00226, EC 2.2.1.6). Catalysed by acetolactate synthase I/II/III large subunit: BES08_04365, BES08_05225, BES08_25085, BES08_10685; acetolactate synthase I/III small subunit: BES08_04370.
- (S)-2-Acetolactate => (R)-2,3-Dihydroxy-3-methylbutanoate. (R)-2,3-Dihydroxy-3-methylbutanoate + NADP+ <=> (S)-2-Acetolactate + NADPH + H+ (R04439, EC 1.1.1.86). Catalysed by ketol-acid reductoisomerase: BES08_04375.
- (R)-2,3-Dihydroxy-3-methylbutanoate => 3-Methyl-2-oxobutanoic acid. (R)-2,3-Dihydroxy-3-methylbutanoate <=> 3-Methyl-2-oxobutanoic acid + H2O (R04441, EC 4.2.1.9). Catalysed by dihydroxy-acid dehydratase: BES08_01990.
- 5,6-Dihydrouracil => 3-Ureidopropionate. 5,6-Dihydrouracil + H2O <=> 3-Ureidopropionate (R02269, EC 3.5.2.2). Catalysed by dihydropyrimidinase: BES08_22250.
- Pantetheine => Pantetheine 4'-phosphate. ATP + Pantetheine <=> ADP + Pantetheine 4'-phosphate (R02971, EC 2.7.1.33). Catalysed by type III pantothenate kinase: BES08_03150.
- N-((R)-Pantothenoyl)-L-cysteine => (R)-4'-Phosphopantothenoyl-L-cysteine. ATP + N-((R)-Pantothenoyl)-L-cysteine <=> ADP + (R)-4'-Phosphopantothenoyl-L-cysteine (R04391, EC 2.7.1.33). Catalysed by type III pantothenate kinase: BES08_03150.

Name of this pathway: Pantothenate and CoA biosynthesis - Novosphingobium resinovorum
KEGG pathway nre00770
Class: Metabolism > Metabolism of cofactors and vitamins

## Modules complete in this genome
- Valine/isoleucine biosynthesis, pyruvate => valine / 2-oxobutanoate => isoleucine (M00019)
- Coenzyme A biosynthesis, pantothenate => CoA (M00120)
